L-histidine biosynthesis in Isoalcanivorax pacificus W11-5

Class: Amino-acid biosynthesis. Proteins placed by automatic annotation (unreviewed entries).

Sub-pathway: L-histidine from 5-phospho-alpha-D-ribose 1-diphosphate
Step 1 of 9: ATP phosphoribosyltransferase (EC 2.4.2.17). Genes: hisG (S7S_04600, A0A0B4XLV5)
  1-(5-phospho-beta-D-ribosyl)-ATP + diphosphate = 5-phospho-alpha-D-ribose 1-diphosphate + ATP [RHEA:18473]
Step 2 of 9: phosphoribosyl-ATP diphosphatase (EC 3.6.1.31). Genes: hisE (S7S_01620, A0A0B4XJK2)
  1-(5-phospho-beta-D-ribosyl)-ATP + H2O = 1-(5-phospho-beta-D-ribosyl)-5'-AMP + diphosphate + H(+) [RHEA:22828]
Step 3 of 9: phosphoribosyl-AMP cyclohydrolase (EC 3.5.4.19); phosphoribosyl-ATP diphosphatase (EC 3.6.1.31). Genes: hisI (S7S_15355, A0A0B4XSU2)
  1-(5-phospho-beta-D-ribosyl)-5'-AMP + H2O = 1-(5-phospho-beta-D-ribosyl)-5-[(5-phospho-beta-D-ribosylamino)methylideneamino]imidazole-4-carboxamide [RHEA:20049]
  1-(5-phospho-beta-D-ribosyl)-ATP + H2O = 1-(5-phospho-beta-D-ribosyl)-5'-AMP + diphosphate + H(+) [RHEA:22828]
Step 4 of 9: 1-(5-phosphoribosyl)-5-[(5-phosphoribosylamino)methylideneamino]imidazole-4-carboxamide isomerase (EC 5.3.1.16). Genes: hisA (S7S_01445, A0A0B4XJH2)
  1-(5-phospho-beta-D-ribosyl)-5-[(5-phospho-beta-D-ribosylamino)methylideneamino]imidazole-4-carboxamide = 5-[(5-phospho-1-deoxy-D-ribulos-1-ylimino)methylamino]-1-(5-phospho-beta-D-ribosyl)imidazole-4-carboxamide [RHEA:15469]
Step 5 of 9: imidazole glycerol-phosphate synthase (EC 4.3.2.10). Genes: hisF (S7S_01455, A0A0B4XJ33)
  5-[(5-phospho-1-deoxy-D-ribulos-1-ylimino)methylamino]-1-(5-phospho-beta-D-ribosyl)imidazole-4-carboxamide + L-glutamine = D-erythro-1-(imidazol-4-yl)glycerol 3-phosphate + 5-amino-1-(5-phospho-beta-D-ribosyl)imidazole-4-carboxamide + L-glutamate + H(+) [RHEA:24793]
Step 5 of 9: imidazole glycerol-phosphate synthase (EC 4.3.2.10); glutaminase (EC 3.5.1.2). Genes: hisH (S7S_01440, A0A0B4XJV8)
  5-[(5-phospho-1-deoxy-D-ribulos-1-ylimino)methylamino]-1-(5-phospho-beta-D-ribosyl)imidazole-4-carboxamide + L-glutamine = D-erythro-1-(imidazol-4-yl)glycerol 3-phosphate + 5-amino-1-(5-phospho-beta-D-ribosyl)imidazole-4-carboxamide + L-glutamate + H(+) [RHEA:24793]
  L-glutamine + H2O = L-glutamate + NH4(+) [RHEA:15889]
Step 6 of 9: imidazoleglycerol-phosphate dehydratase (EC 4.2.1.19). Genes: hisB (S7S_01435, A0A0B4XI13)
  D-erythro-1-(imidazol-4-yl)glycerol 3-phosphate = 3-(imidazol-4-yl)-2-oxopropyl phosphate + H2O [RHEA:11040]
Step 7 of 9: histidinol-phosphate transaminase (EC 2.6.1.9). Genes: hisC (S7S_04610, A0A0B4XGU7), hisC (S7S_10725, A0A0B4XQP3)
  L-histidinol phosphate + 2-oxoglutarate = 3-(imidazol-4-yl)-2-oxopropyl phosphate + L-glutamate [RHEA:23744]
Step 9 of 9: histidinol dehydrogenase (EC 1.1.1.23). Genes: hisD (S7S_04605, A0A0B4XL99)
  L-histidinol + 2 NAD(+) + H2O = L-histidine + 2 NADH + 3 H(+) [RHEA:20641]

Not placed at a step:
Other members. Genes: hisZ (S7S_15725, A0A0B4XTC2)
